Organism: Allium sativum
Source: MapMan bin assignment (PLAZA 5.0)

Genes assigned to this bin (1):
- Asa4G02382

MapMan bin: RNA biosynthesis > RNA polymerase II-dependent transcription > transcription co-activation > TFIId complex > component TAF2
Identifier: 15.3.4.2.3
Parent bin: RNA biosynthesis > RNA polymerase II-dependent transcription > transcription co-activation > TFIId complex
